Organism: Actinomadura kijaniata. Proteins placed by automatic annotation (unreviewed entries).

Sub-pathway: UDP from UMP (UMPK route)
Step 1 of 1: UMP kinase (EC 2.7.4.22). Genes: pyrH (HNR61_000961, A0A7W3QJW5)
  UMP + ATP = UDP + ADP [RHEA:24400]

Sub-pathway: CTP from UDP
Step 2 of 2: CTP synthase (glutamine hydrolyzing) (EC 6.3.4.2). Genes: pyrG (HNR61_005543, A0A7W3QNQ2)
  UTP + L-glutamine + ATP + H2O = CTP + L-glutamate + ADP + phosphate + 2 H(+) [RHEA:26426]
  L-glutamine + H2O = L-glutamate + NH4(+) [RHEA:15889]
  UTP + NH4(+) + ATP = CTP + ADP + phosphate + 2 H(+) [RHEA:16597]

Pathway: CTP biosynthesis via de novo pathway (pyrimidine metabolism) in Actinomadura kijaniata.
